Lipoprotein biosynthesis (diacylglyceryl transfer) in Alteribacillus bidgolensis

Class: Protein modification. Proteins placed by automatic annotation (unreviewed entries).

Member: phosphatidylglycerol--prolipoprotein diacylglyceryl transferase (EC 2.5.1.145). Genes: lgt (SAMN05216352_102108, A0A1G8E7Y3), lgt (SAMN05216352_12523, A0A1G8R7C0)
  L-cysteinyl-[prolipoprotein] + a 1,2-diacyl-sn-glycero-3-phospho-(1'-sn-glycerol) = an S-1,2-diacyl-sn-glyceryl-L-cysteinyl-[prolipoprotein] + sn-glycerol 1-phosphate + H(+) [RHEA:56712]
